Tetrahydrofolate biosynthesis in Phytophthora sojae strain P6497

Class: Cofactor biosynthesis. Proteins placed by automatic annotation (unreviewed entries).

Sub-pathway: 4-aminobenzoate from chorismate
Step 1 of 2: aminodeoxychorismate synthase (EC 2.6.1.85). Genes: PHYSODRAFT_482159 (G4Z0L0)
  chorismate + L-glutamine = 4-amino-4-deoxychorismate + L-glutamate [RHEA:11672]

Sub-pathway: 7,8-dihydrofolate from 2-amino-4-hydroxy-6-hydroxymethyl-7,8-dihydropteridine diphosphate and 4-aminobenzoate
Step 1 of 2: dihydropteroate synthase (EC 2.5.1.15); 2-amino-4-hydroxy-6-hydroxymethyldihydropteridine diphosphokinase (EC 2.7.6.3). Genes: PHYSODRAFT_565841 (G5AC99)
  (7,8-dihydropterin-6-yl)methyl diphosphate + 4-aminobenzoate = 7,8-dihydropteroate + diphosphate [RHEA:19949]
  6-hydroxymethyl-7,8-dihydropterin + ATP = (7,8-dihydropterin-6-yl)methyl diphosphate + AMP + H(+) [RHEA:11412]

Sub-pathway: 5,6,7,8-tetrahydrofolate from 7,8-dihydrofolate
Step 1 of 1: dihydrofolate reductase (EC 1.5.1.3); thymidylate synthase (EC 2.1.1.45). Genes: PHYSODRAFT_555231 (G4YSZ0)
  (6S)-5,6,7,8-tetrahydrofolate + NADP(+) = 7,8-dihydrofolate + NADPH + H(+) [RHEA:15009]
  dUMP + (6R)-5,10-methylene-5,6,7,8-tetrahydrofolate = 7,8-dihydrofolate + dTMP [RHEA:12104]

Not placed at a step:
Other members. Genes: PHYSODRAFT_475266 (G4YI05)
